Glycerolipid metabolism in Clostridium neonatale LCDC no 99 A 005
Subsystem of EMBL GEMs Clostridium neonatale LCDC no 99 A 005, a genome-scale metabolic model of Clostridium neonatale LCDC no 99 A 005. It holds 3 reactions and 6 genes.
The model file names no subsystems; reactions are grouped by the subsystem or pathway that their identifiers have in BiGG, VMH, KEGG or MetaCyc, so a group may be only a fragment of its pathway.

1. Alcohol dehydrogenase  glycerol  NADP (ALCD19y), EC 1.1.1.72
   D-Glyceraldehyde + H+ + NADPH → Glycerol + NADP+  (cytosol)
   Genes: WP_058293967.1

2. Dihydroxyacetone kinase (DHAK), EC 2.7.1.29
   ATP + Dihydroxyacetone → ADP + Dihydroxyacetone phosphate + H+  (cytosol)
   Genes: dhaK or WP_058295466.1

3. D-Glyceraldehyde dehydrogenase (GLYALDDr), EC 1.2.1.3
   D-Glyceraldehyde + H2O + NAD+ → (R)-Glycerate + 2 H+ + NADH  (cytosol)
   Genes: WP_058295064.1 or CNEONATNEC86_RS14380 or WP_058296920.1